Organism: Acer truncatum
Source: MapMan bin assignment (PLAZA 5.0)

Genes assigned to this bin (3):
- Atru.chr11.645
- Atru.chr7.758
- Atru.chr7.780

MapMan bin: Vesicle trafficking > post-Golgi trafficking > clathrin coated vesicle (CCV) machinery > CCV accessory factor activities > adaptor protein (ECA1/2)
Identifier: 22.3.1.8.2
Parent bin: Vesicle trafficking > post-Golgi trafficking > clathrin coated vesicle (CCV) machinery > CCV accessory factor activities
